MapMan bin: Protein homeostasis > ubiquitin-proteasome system > ubiquitin-fold protein conjugation > ubiquitin conjugation (ubiquitylation) > polyubiquitination > Ubc13-Uev1 conjugating E2 complex
Species: Zea mays
Database: MapMan bin assignment (MapMan store resource 537)
Identifier: 19.2.2.1.5.1
Parent bin: Protein homeostasis > ubiquitin-proteasome system > ubiquitin-fold protein conjugation > ubiquitin conjugation (ubiquitylation) > polyubiquitination
Child terms with annotated genes: Protein homeostasis > ubiquitin-proteasome system > ubiquitin-fold protein conjugation > ubiquitin conjugation (ubiquitylation) > polyubiquitination > Ubc13-Uev1 conjugating E2 complex > component Ubc13 (5); Protein homeostasis > ubiquitin-proteasome system > ubiquitin-fold protein conjugation > ubiquitin conjugation (ubiquitylation) > polyubiquitination > Ubc13-Uev1 conjugating E2 complex > component Uev1 (5)

Protein homeostasis > ubiquitin-proteasome system > ubiquitin-fold protein conjugation > ubiquitin conjugation (ubiquitylation) > polyubiquitination > Ubc13-Uev1 conjugating E2 complex > component Ubc13 (5):
- LOC542600 (ubiquitin-conjugating enzyme protein E2)
- LOC100272466 (uncharacterized LOC100272466)
- LOC100283106 (ubiquitin-conjugating enzyme E2 7)
- Zm00001d040631
- LOC541984 (Ubiquitin carrier protein)

Protein homeostasis > ubiquitin-proteasome system > ubiquitin-fold protein conjugation > ubiquitin conjugation (ubiquitylation) > polyubiquitination > Ubc13-Uev1 conjugating E2 complex > component Uev1 (5):
LOC100192908 LOC100279740 LOC100282170 LOC100382057 LOC103654688
